A KEGG organism pathway
Organism: Bifidobacterium coryneforme (Prokaryotes > Bacteria > Actinomycetota > Bifidobacterium)
The steps and any description are KEGG's general ones. This genome's genes are matched to them by orthology.

Interactions and regulation (reference wiring, genes placed by orthology)
* Key: -> activation, -| inhibition, => induced expression, =| repressed expression, --- binding, -+- dissociation, ..> indirect effect, -/- lost interaction, ... state change.
* Orthophosphate is linked to BCOR_1098 [senX3] (relation type not given)
* BCOR_0499 [nisK] -> BCOR_0498 [nisR] (phosphorylation)
* BCOR_0498 [nisR] => BCOR_0499 [nisK]; BCOR_0498 [nisR]; BCOR_0495 [nisF]; BCOR_0496 [nisE]; BCOR_0497 [nisG]

Genes
* BCOR_1098: Sensor-like histidine kinase [K07768; EC 2.7.13.3]
* BCOR_0313: phosphate ABC transporter, phosphate-binding protein PstS [K02040]
* BCOR_0113: trypsin-like serine protease [K08372; EC 3.4.21.-]
* BCOR_0037: chromosomal replication initiator protein DnaA [K02313]
* BCOR_0499: sensor histidine kinase [K20487; EC 2.7.13.3]
* BCOR_0498: response regulator [K20488]
* BCOR_0495: multidrug ABC transporter ATPase [K20490]
* BCOR_0496: lantibiotic protection ABC transporter, permease subunit, MutE/EpiE family [K20491]
* BCOR_0497: bacteriocin ABC transporter [K20492]
* BCOR_1338: pilus assembly protein, probably tadA [K02283; EC 7.4.2.8]
* BCOR_1337: pilus assembly protein, probably tadB [K12510]
* BCOR_1336: pilus assembly protein, probably tadC [K12511]
* BCOR_1349: Nitrogen regulatory protein P-II [K04751]
* BCOR_0442: glutamine synthetase GlnA [K01915; EC 6.3.1.2]
* BCOR_0903: Glutamine synthetase [K01915; EC 6.3.1.2]
* BCOR_0334: transcription regulator, crp family [K10914]
* BCOR_0246: CydA, cytochrome D ubiquinol oxidase subunit I [K00425; EC 7.1.1.7]
* BCOR_0247: CydB, cytochrome D ubiquinol oxidase subunit II [K00426; EC 7.1.1.7]
* BCOR_1089: Protein tyrosine phosphatase [K25307; EC 3.1.3.48]

This pathway is Two-component system - Bifidobacterium coryneforme.
KEGG pathway bcor02020
Class: Environmental Information Processing > Signal transduction
